Organism: Triticum aestivum
Source: MapMan bin assignment (PLAZA 5.0)

Genes assigned to this bin (18):
LOC123067973, LOC123082672, LOC123082674, LOC123087640, LOC123087642, LOC123107241, LOC123114293, LOC123116387, LOC123117733, LOC123117734, LOC123117735, LOC123123781, LOC123123782, LOC123123783, LOC123123784, LOC123125003, LOC123145487, LOC123183067

MapMan bin: RNA biosynthesis > transcriptional regulation > transcriptional co-regulator (Pirin)
Identifier: 15.5.54
Parent bin: RNA biosynthesis > transcriptional regulation
